Organism: Phoenix dactylifera. Proteins placed by automatic annotation (unreviewed entries).

Other members. Genes: LOC103702480 (A0A8B7BQA7), LOC103706255 (A0A8B7BZB4), LOC103708509 (A0A8B7C4S7), LOC103724297 (A0A8B7D5M6)

Pathway: polypeptide chain elongation (protein biosynthesis) in Phoenix dactylifera.
